KBase model GCF_000969885.1: Fatty Acid Degradation
Organism: Methanosarcina thermophila TM-1
3 reactions.
The model file names no subsystems; reactions are grouped by the subsystem or pathway that their identifiers have in BiGG, VMH, KEGG or MetaCyc, so a group may be only a fragment of its pathway.

reaction | equation | compartment | EC | gene rule | PMID
rxn09467_c0: Fatty acid oxidation (double bond on odd num. carbon), peroxisomal | 8 NADH + 9 Acetyl-CoA + 7 H2O2 + 9 H+ → 8 H2O + 8 NAD + 7 O2 + 8 CoA + Octadecenoyl-CoA | cytosol | - | - | -
rxn00178_c0: Acetyl-CoA:acetyl-CoA C-acetyltransferase | 2 Acetyl-CoA → CoA + Acetoacetyl-CoA | cytosol | 2.3.1.9 | - | -
rxn09471_c0: Fatty acid oxidation (double bond on odd num. carbon), peroxisomal | 6 NADH + 7 Acetyl-CoA + 5 H2O2 + 7 H+ → 6 H2O + 6 NAD + 5 O2 + 6 CoA + Tetradecenoyl-CoA | cytosol | - | - | -